Starch and sucrose metabolism in unclassified Blautia (metagenomic species pangenome msp_0489)
Subsystem of Gut microbiome atlas model msp_0489, a genome-scale metabolic model of unclassified Blautia (metagenomic species pangenome msp_0489). It holds 14 reactions.
The model file names no subsystems; reactions are grouped by the subsystem or pathway that their identifiers have in BiGG, VMH, KEGG or MetaCyc, so a group may be only a fragment of its pathway.

reaction | equation | compartment | EC | gene rule | PMID
beta-D-Glucose 1-phosphate 1,6-phosphomutase | beta-D-Glucose 1-phosphate ⇌ beta-D-Glucose 6-phosphate | cytosol | 5.4.2.6 | - | -
Protein-N(pai)-phosphohistidine:sugar N(pai)-phosphotransferase | H+ + Sucrose + Protein N-pros-phosphohistidine → 6-Phosphosucrose + Protein histidine | cytosol | 2.7.1.69 | - | -
Sucrose 6-phosphate fructohydrolase | H2O + 6-Phosphosucrose → D-glucose-6-phosphate + D-Fructose | cytosol | 3.2.1.26 | - | -
1,4-alpha-D-Glucan:orthophosphate alpha-D-glucosyltransferase | Phosphate + H+ + Starch ⇌ Glucose-1-phosphate + Amylose | cytosol | 2.4.1.1 | - | -
ATP:alpha-D-glucose-1-phosphate adenyltransferase | ATP + Glucose-1-phosphate ⇌ PPi + ADPglucose | cytosol | 2.7.7.27 | - | -
CTP:D-glucose-1-phosphate cytidylyltransferase | CTP + Glucose-1-phosphate ⇌ PPi + CDP-glucose | cytosol | 2.7.7.33 | - | -
Cyclomaltodextrin dextrin-hydrolase (decyclizing) | H2O + Cyclomaltodextrin → Maltodextrin | cytosol | 3.2.1.54 | - | -
1,4-alpha-D-Glucan maltohydrolase | Starch → 4 D-Glucose + Maltose | cytosol | 3.2.1.2 | - | -
Amylomaltase (maltotriose) | Maltose + Amylotriose ⇌ D-Glucose + Maltotetraose | cytosol | 2.4.1.25 | - | -
Amylomaltase (maltotetraose) | Maltose + Maltotetraose ⇌ D-Glucose + Maltopentaose | cytosol | 2.4.1.25 | - | -
Amylomaltase (maltopentaose) | Maltose + Maltopentaose ⇌ D-Glucose + Maltohexaose | cytosol | 2.4.1.25 | - | -
alpha-D-Glucoside glucohydrolase | H2O + Maltose → 2 D-Glucose | cytosol | 3.2.1.20 | - | -
Maltose alpha-D-glucosylmutase | Maltose ⇌ TRHL | cytosol | 5.4.99.16 | - | -
Protein-N(pai)-phosphohistidine:sugar N(pai)-phosphotransferase | H+ + Maltose + Protein N-pros-phosphohistidine → maltose-6-phosphate + Protein histidine | cytosol | 2.7.1.69 | - | -